Organism: Burkholderia vietnamiensis G4. Proteins placed by automatic annotation (unreviewed entries).

Member: UDP-N-acetylmuramate L-alanyl-gamma-D-glutamyl-meso-2,6-diaminoheptanedioate ligase (EC 6.3.2.45). Genes: mpl (Bcep1808_0584, A4JBE3)
  UDP-N-acetyl-alpha-D-muramate + L-alanyl-gamma-D-glutamyl-meso-2,6-diaminopimelate + ATP = UDP-N-acetyl-alpha-D-muramoyl-L-alanyl-gamma-D-glutamyl-meso-2,6-diaminopimelate + ADP + phosphate + H(+) [RHEA:29563]
Other members. Genes: nagZ (Bcep1808_1058, A4JCR6)

Pathway: peptidoglycan recycling (cell wall biogenesis) in Burkholderia vietnamiensis G4.
